A KEGG organism pathway
Organism: Aquibium oceanicum (Prokaryotes > Bacteria > Alphaproteobacteria > Aquibium)
Derived from the reference map by orthology, which does not show that the pathway is active here.
Only part of this genome's gene assignments is listed here.

## Reaction sequence 1 (genes listed for only part of it)
Step 1: alpha-D-Glucose => alpha-D-Glucose 6-phosphate. ATP + alpha-D-Glucose <=> ADP + alpha-D-Glucose 6-phosphate (R01786, EC 2.7.1.2). Catalysed by glucokinase: BSQ44_03525.
Step 2: alpha-D-Glucose 6-phosphate <=> D-Glucose 1-phosphate. D-Glucose 1-phosphate <=> alpha-D-Glucose 6-phosphate (R00959, EC 5.4.2.2). Catalysed by phosphoglucomutase: BSQ44_08505; phosphomannomutase / phosphoglucomutase: BSQ44_01135.
Step 3: D-Glucose 1-phosphate <=> UDP-glucose. Reaction R00289.

## Further reactions
* D-Glucosamine 6-phosphate <=> alpha-D-Glucosamine 1-phosphate. alpha-D-Glucosamine 1-phosphate <=> D-Glucosamine 6-phosphate (R02060, EC 5.4.2.10). Catalysed by phosphoglucosamine mutase: BSQ44_23855.
* N-Acetylmuramate => N-Acetylmuramic acid alpha-1-phosphate. N-Acetylmuramate + ATP <=> N-Acetylmuramic acid alpha-1-phosphate + ADP (R11024, EC 2.7.1.221). Catalysed by N-acetylmuramate 1-kinase: BSQ44_05305.
* D-Mannose 6-phosphate <=> D-Mannose 1-phosphate (R01818, EC 5.4.2.8). Catalysed by phosphomannomutase / phosphoglucomutase: BSQ44_01135.
* UDP-glucose <=> UDP-alpha-D-galactose (R00291, EC 5.1.3.2). Catalysed by UDP-glucose 4-epimerase: BSQ44_01250.
* N-Acetyl-D-glucosamine => N-Acetyl-alpha-D-glucosamine 1-phosphate. N-Acetyl-D-glucosamine + ATP <=> N-Acetyl-alpha-D-glucosamine 1-phosphate + ADP (R08968, EC 2.7.1.162, 2.7.1.-). Catalysed by N-acetylmuramate 1-kinase: BSQ44_05305.
* alpha-D-Glucose 6-phosphate <=> beta-D-Fructose 6-phosphate (R02740, EC 5.3.1.9). Catalysed by glucose-6-phosphate isomerase: BSQ44_20765.
* alpha-D-Glucose 6-phosphate <=> D-Fructose 6-phosphate (R13199, EC 5.3.1.9). Catalysed by glucose-6-phosphate isomerase: BSQ44_20765.
* UDP-glucose => UDP-6-sulfoquinovose. UDP-glucose + Sulfite <=> UDP-6-sulfoquinovose + H2O (R05775, EC 3.13.1.1). Catalysed by UDP-sulfoquinovose synthase: BSQ44_05990.
* D-Fructose => D-Fructose 6-phosphate. ATP + D-Fructose <=> ADP + D-Fructose 6-phosphate (R00760, EC 2.7.1.4). Catalysed by fructokinase: BSQ44_18565.

This pathway is Amino sugar and nucleotide sugar metabolism - Aquibium oceanicum.
KEGG pathway meso00520
Class: Metabolism > Glycan biosynthesis and metabolism

## Modules complete in this genome
* UDP-Glc biosynthesis, Glc => UDP-Glc (M00549)
* UDP-GlcNAc biosynthesis, prokaryotes, Fru-6P => UDP-GlcNAc (M00909)
* UDP-MurNAc biosynthesis, Fru-6P => UDP-MurNAc (M00995)
